Organism: Erysipelothrix piscisicarius. Proteins placed by automatic annotation (unreviewed entries).

Member: tRNA-guanosine(34) preQ1 transglycosylase (EC 2.4.2.29). Genes: tgt (EEI45_01165, A0A3S5HK03)
  7-aminomethyl-7-carbaguanine + guanosine(34) in tRNA = 7-aminomethyl-7-carbaguanosine(34) in tRNA + guanine [RHEA:24104]
Member: S-adenosylmethionine:tRNA ribosyltransferase-isomerase (EC 2.4.99.17). Genes: queA (EEI45_01160, A0A3S5HK02)
  7-aminomethyl-7-carbaguanosine(34) in tRNA + S-adenosyl-L-methionine = epoxyqueuosine(34) in tRNA + adenine + L-methionine + 2 H(+) [RHEA:32155]

Pathway: tRNA-queuosine biosynthesis (trna modification) in Erysipelothrix piscisicarius.
